# Glutathione metabolism - Chlamydia poikilotherma
KEGG pathway chla00480
Organism: Chlamydia poikilotherma (Prokaryotes > Bacteria > Chlamydiota > Chlamydia)
The steps and any description are KEGG's general ones. This genome's genes are matched to them by orthology.
Class: Metabolism > Metabolism of other amino acids

[Reactions]
- Cys-Gly => Glycine + L-Cysteine. Cys-Gly + H2O <=> L-Cysteine + Glycine (R00899, EC 3.4.11.1). Catalysed by leucyl aminopeptidase: pepA (C834K_0435).
- R-S-Cysteinylglycine => S-Substituted L-cysteine + Glycine. R-S-Cysteinylglycine + H2O <=> S-Substituted L-cysteine + Glycine (R04951, EC 3.4.11.1). Catalysed by leucyl aminopeptidase: pepA.
- NADP+ => NADPH. 6-Phospho-D-gluconate + NADP+ <=> D-Ribulose 5-phosphate + CO2 + NADPH + H+ (R01528, EC 1.1.1.44). Catalysed by 6-phosphogluconate dehydrogenase: yqjI (C834K_0457).
- NADP+ => NADPH. beta-D-Glucose 6-phosphate + NADP+ <=> D-Glucono-1,5-lactone 6-phosphate + NADPH + H+ (R02736, EC 1.1.1.363, 1.1.1.49). Catalysed by glucose-6-phosphate 1-dehydrogenase: zwf (C834K_0568).
